Murein Recycling in Proteiniborus ethanoligenes DSM 21650
Subsystem of EMBL GEMs Proteiniborus ethanoligenes DSM 21650, a genome-scale metabolic model of Proteiniborus ethanoligenes DSM 21650. It holds 8 reactions and 13 genes.
The model file names no subsystems; reactions are grouped by the subsystem or pathway that their identifiers have in BiGG, VMH, KEGG or MetaCyc, so a group may be only a fragment of its pathway.

1. D-alanine-D-alanine dipeptidase, EC 3.4.13.22
   D-Alanyl-D-alanine + H2O → 2 D-Alanine  (cytosol)
   Genes: WP_091732989.1

2. Murein L,D-endopeptidase (murein3px3p) (periplasm)
   H2O + Two disacharide linked murein units, tripeptide crosslinked tripeptide (A2pm->A2pm) (middle of chain) → Two linked disacharide tripeptide murein units (uncrosslinked, middle of chain)  (periplasm)
   Genes: WP_091725999.1 or WP_091728160.1 or WP_091732793.1

3. Murein lytic transglycosylase (murein3p3p) (periplasm)
   Two linked disacharide tripeptide murein units (uncrosslinked, middle of chain) → 2 N-Acetyl-D-glucosamine(anhydrous)N-Acetylmuramyl-tripeptide  (periplasm)
   Genes: WP_091732035.1 or WP_091732287.1

4. N-Acetyl-D-glucosamine(anhydrous)N-Acetylmuramyl-tripeptide amidase (periplasm)
   N-Acetyl-D-glucosamine(anhydrous)N-Acetylmuramyl-tripeptide + H2O → L-alanine-D-glutamate-meso-2,6-diaminoheptanedioate + N-Acetyl-D-glucosamine(anhydrous)N-Acetylmuramic acid  (periplasm)
   Genes: WP_091728830.1

5. Tripeptide (LalaDgluMdap) transport via ABC system (periplasm)
   ATP [cytosol] + H2O [cytosol] + L-alanine-D-glutamate-meso-2,6-diaminoheptanedioate [periplasm] → L-alanine-D-glutamate-meso-2,6-diaminoheptanedioate [cytosol] + ADP [cytosol] + H+ [cytosol] + Phosphate [cytosol]
   Genes: WP_091727730.1 and WP_091727736.1 and WP_091729653.1 and WP_091730127.1 and WP_091731365.1

6. L-alanyl-gamma-D-glutamyl-meso-diaminopimelate hydrolase
   L-alanine-D-glutamate-meso-2,6-diaminoheptanedioate + H2O → Meso-2,6-Diaminoheptanedioate + L-alanine-D-glutamate  (cytosol)

7. L-alanyl-gamma-glutamate epimerase, EC 5.1.1.20
   L-alanine-D-glutamate ⇌ L-alanine-L-glutamate  (cytosol)

8. L-alanyl-gamma-L-glutamate peptidase, EC 3.4.13.18
   L-alanine-L-glutamate + H2O → L-Alanine + L-Glutamate  (cytosol)
   Genes: WP_091731322.1